N(7)-methylguanine-tRNA biosynthesis in Thiosulfatimonas sediminis

Class: tRNA modification. Proteins placed by automatic annotation (unreviewed entries).

Member: tRNA (guanine(46)-N(7))-methyltransferase (EC 2.1.1.33). Genes: trmB (THMIRHAS_23580, A0A6F8PXX5)
  guanosine(46) in tRNA + S-adenosyl-L-methionine = N(7)-methylguanosine(46) in tRNA + S-adenosyl-L-homocysteine [RHEA:42708]
